# Mycobacterium montefiorense ATCC BAA-256

Carbohydrate-active enzymes of this genome, by CAZy family (locus or protein name [GenBank protein]).
Taxonomy ID: 154654
Lineage: cellular organisms; Bacteria; Bacillati; Actinomycetota; Actinomycetes; Mycobacteriales; Mycobacteriaceae; Mycobacterium; Mycobacterium simiae complex
Glycoside Hydrolases (GH) in 35 proteins; GlycosylTransferases (GT) in 62 proteins; Carbohydrate Esterases (CE) in 19 proteins; Carbohydrate-Binding Modules (CBM) in 6 proteins

GH3
  ATCCBAA256_04990 (LpqI) (fragment) [BFJ39731.1]
  ATCCBAA256_04230 [BFJ39655.1]
GH5
  ATCCBAA256_52120 [BFJ44444.1]
GH6
  ATCCBAA256_00890 [BFJ39321.1]
GH13
  ATCCBAA256_28500 [BFJ42082.1]
  ATCCBAA256_37330 [BFJ42965.1]
  ATCCBAA256_39070 (GlgE) [BFJ43139.1]
  ATCCBAA256_02660 (TreS) [BFJ39498.1]
  ATCCBAA256_24520 (TreY) [BFJ41684.1]
GH15
  ATCCBAA256_36590 [BFJ42891.1]
GH16
  ATCCBAA256_29610 [BFJ42193.1]
  ATCCBAA256_05730 [BFJ39805.1]
  ATCCBAA256_05740 [BFJ39806.1]
GH38
  ATCCBAA256_09420 [BFJ40174.1]
GH57
  ATCCBAA256_17080 [BFJ40940.1]
GH65
  ATCCBAA256_11730 [BFJ40405.1]
GH76
  ATCCBAA256_06530 [BFJ39885.1]
GH77
  ATCCBAA256_27500 (MalQ) [BFJ41982.1]
GH178
  ATCCBAA256_29690 [BFJ42201.1]
GH183
  ATCCBAA256_44630 [BFJ43695.1]
  ATCCBAA256_51040 [BFJ44336.1]
GHnc
  ATCCBAA256_29770 [BFJ42209.1]
  ATCCBAA256_43010 [BFJ43533.1]
  ATCCBAA256_37860 [BFJ43018.1]
  ATCCBAA256_40640 [BFJ43296.1]
  ATCCBAA256_35270 [BFJ42759.1]
  ATCCBAA256_45150 [BFJ43747.1]
  ATCCBAA256_37160 [BFJ42948.1]
  ATCCBAA256_28740 (fragment) [BFJ42106.1]
  ATCCBAA256_43160 (RpfB) [BFJ43548.1]
  ATCCBAA256_37820 (fragment) [BFJ43014.1]
GT1
  ATCCBAA256_23860 (fragment) [BFJ41618.1]
  ATCCBAA256_23920 [BFJ41624.1]
  ATCCBAA256_23880 (fragment) [BFJ41620.1]
  ATCCBAA256_09910 (fragment) [BFJ40223.1]
  ATCCBAA256_19760 [BFJ41208.1]
  ATCCBAA256_52130 [BFJ44445.1]
  ATCCBAA256_23870 (fragment) [BFJ41619.1]
  ATCCBAA256_20680 [BFJ41300.1]
  ATCCBAA256_35050 [BFJ42737.1]
  ATCCBAA256_19970 [BFJ41229.1]
  ATCCBAA256_10070 (fragment) [BFJ40239.1]
  ATCCBAA256_29880 [BFJ42220.1]
  ATCCBAA256_23910 [BFJ41623.1]
GT2
  ATCCBAA256_49960 [BFJ44228.1]
  ATCCBAA256_52980 (Glft2) [BFJ44530.1]
  ATCCBAA256_52660 (Glft1) [BFJ44498.1]
  ATCCBAA256_24080 [BFJ41640.1]
  ATCCBAA256_14790 [BFJ40711.1]
  ATCCBAA256_09890 (MftF) [BFJ40221.1]
  ATCCBAA256_13150 (WbbL) [BFJ40547.1]
  ATCCBAA256_23940 [BFJ41626.1]
  ATCCBAA256_21450 [BFJ41377.1]
  ATCCBAA256_08460 [BFJ40078.1]
  ATCCBAA256_31280 (fragment) [BFJ42360.1]
GT2+GT4
  ATCCBAA256_43280 [BFJ43560.1]
GT4
  ATCCBAA256_24010 [BFJ41633.1]
  ATCCBAA256_40760 (GlgA) [BFJ43308.1]
  ATCCBAA256_17070 [BFJ40939.1]
  ATCCBAA256_43340 [BFJ43566.1]
  ATCCBAA256_21500 (PimA) [BFJ41382.1]
  ATCCBAA256_34350 [BFJ42667.1]
  ATCCBAA256_04720 [BFJ39704.1]
  ATCCBAA256_20700 [BFJ41302.1]
  ATCCBAA256_29710 [BFJ42203.1]
  ATCCBAA256_07920 (MshA) [BFJ40024.1]
  ATCCBAA256_32760 (PimB) [BFJ42508.1]
  ATCCBAA256_08640 (MgtA) (fragment) [BFJ40096.1]
GT20
  ATCCBAA256_48240 (OtsA) [BFJ44056.1]
GT26
  ATCCBAA256_43540 [BFJ43586.1]
GT28
  ATCCBAA256_32450 (MurG) [BFJ42477.1]
GT35
  ATCCBAA256_16320 [BFJ40864.1]
  ATCCBAA256_39060 [BFJ43138.1]
GT39
  ATCCBAA256_43450 [BFJ43577.1]
GT51
  ATCCBAA256_00660 (Pona1) [BFJ39298.1]
  ATCCBAA256_50380 (Pona2) [BFJ44270.1]
GT53
  ATCCBAA256_52830 (EmbA) [BFJ44515.1]
  ATCCBAA256_52840 (EmbB) [BFJ44516.1]
  ATCCBAA256_52760 (EmbC) [BFJ44508.1]
GT81
  ATCCBAA256_40800 [BFJ43312.1]
GT83
  ATCCBAA256_05750 [BFJ39807.1]
  ATCCBAA256_25210 [BFJ41753.1]
GT85
  ATCCBAA256_52750 [BFJ44507.1]
GT87
  ATCCBAA256_32690 [BFJ42501.1]
  ATCCBAA256_41360 (fragment) [BFJ43368.1]
GT89
  ATCCBAA256_52950 (AftB) [BFJ44527.1]
GT119
  ATCCBAA256_32460 (FtsW) [BFJ42478.1]
  ATCCBAA256_00190 (RodA) [BFJ39251.1]
GTnc
  ATCCBAA256_53770 [BFJ44609.1]
  ATCCBAA256_43310 [BFJ43563.1]
  ATCCBAA256_20550 (AftC) [BFJ41287.1]
  ATCCBAA256_53780 [BFJ44610.1]
CE1
  ATCCBAA256_28760 (Ag85B) [BFJ42108.1]
  ATCCBAA256_52930 [BFJ44525.1]
  ATCCBAA256_02690 (Ag85C) [BFJ39501.1]
  ATCCBAA256_52940 (Ag85A) [BFJ44526.1]
CE4
  ATCCBAA256_42420 [BFJ43474.1]
CE5
  ATCCBAA256_37540 (Cfp21_2) [BFJ42986.1]
  ATCCBAA256_51450 [BFJ44377.1]
  ATCCBAA256_29890 (Cfp21_1) [BFJ42221.1]
  ATCCBAA256_29850 [BFJ42217.1]
  ATCCBAA256_34120 [BFJ42644.1]
  ATCCBAA256_27200 (Cut1) [BFJ41952.1]
  ATCCBAA256_12550 [BFJ40487.1]
  ATCCBAA256_11190 (Cut4) [BFJ40351.1]
  ATCCBAA256_11180 [BFJ40350.1]
  ATCCBAA256_11200 [BFJ40352.1]
  ATCCBAA256_29670 [BFJ42199.1]
CE9
  ATCCBAA256_12230 (NagA) [BFJ40455.1]
CE14
  ATCCBAA256_41210 (MshB) [BFJ43353.1]
  ATCCBAA256_42560 (McA) [BFJ43488.1]
CBM2
  ATCCBAA256_30040 [BFJ42236.1]
CBM48+GH13
  ATCCBAA256_24530 (Glgx_2) [BFJ41685.1]
  ATCCBAA256_24510 (TreZ) [BFJ41683.1]
  ATCCBAA256_39080 (GlgB) [BFJ43140.1]
  ATCCBAA256_14620 (Glgx_1) [BFJ40694.1]
CBM50
  ATCCBAA256_37140 [BFJ42946.1]